Hydrogen sulfide biosynthesis in Exobacillus caeni

Class: Sulfur metabolism. Proteins placed by automatic annotation (unreviewed entries).

Sub-pathway: sulfite from sulfate
Step 1 of 3: sulfate adenylyltransferase (EC 2.7.7.4). Genes: sat (FCL54_08120, A0A5R9F828), sat (FCL54_06175, A0A5R9FEX2)
  sulfate + ATP + H(+) = adenosine 5'-phosphosulfate + diphosphate [RHEA:18133]
Step 2 of 3: adenylyl-sulfate kinase (EC 2.7.1.25). Genes: cysC (FCL54_06180, A0A5R9F704)
  adenosine 5'-phosphosulfate + ATP = 3'-phosphoadenylyl sulfate + ADP + H(+) [RHEA:24152]
